PpGpp biosynthesis in Georgenia soli

Class: Purine metabolism. Proteins placed by automatic annotation (unreviewed entries).

Sub-pathway: ppGpp from GTP
Step 1 of 2: GTP diphosphokinase (EC 2.7.6.5). Genes: ATJ97_0424 (A0A2A9EH58)
  GTP + ATP = guanosine 3'-diphosphate 5'-triphosphate + AMP [RHEA:22088]
